Organism: Aurantimonas HBX-1, genome GCF_021391535.1 (Alphaproteobacteria); 10 of 12 orthologous groups of one pathway present.

- MetL1, Aspartate kinase (COG0527; EC 2.7.2.4): LXB15_RS00005 (WP_233950268.1, 481 aa), LXB15_RS01970 (WP_233950619.1, 417 aa)
  L-aspartate + ATP = 4-phospho-L-aspartate + ADP
- Asd, Aspartate-semialdehyde dehydrogenase (COG0136; EC 1.2.1.11): LXB15_RS19775 (WP_233950063.1, 343 aa)
  L-aspartate 4-semialdehyde + phosphate + NADP(+) = 4-phospho-L-aspartate + NADPH + H(+)
- DapA, 4-hydroxy-tetrahydrodipicolinate synthase (COG0329; EC 4.3.3.7): LXB15_RS07355 (WP_233952049.1, 336 aa), LXB15_RS12475 (WP_233948762.1, 293 aa), LXB15_RS13115 (WP_233948878.1, 308 aa)
  L-aspartate 4-semialdehyde + pyruvate = (2S,4S)-4-hydroxy-2,3,4,5-tetrahydrodipicolinate + H2O + H(+)
- DapB, 4-hydroxy-tetrahydrodipicolinate reductase (COG0289; EC 1.17.1.8): LXB15_RS17770 (WP_233949708.1, 271 aa)
  (1) (S)-2,3,4,5-tetrahydrodipicolinate + NAD(+) + H2O = (2S,4S)-4-hydroxy-2,3,4,5-tetrahydrodipicolinate + NADH + H(+). (2) (S)-2,3,4,5-tetrahydrodipicolinate + NADP(+) + H2O = (2S,4S)-4-hydroxy-2,3,4,5-tetrahydrodipicolinate + NADPH + H(+)
- DapD, Tetrahydrodipicolinate N-succinyltransferase (COG2171; EC 2.3.1.117): LXB15_RS17070 (WP_233949585.1, 285 aa)
  (S)-2,3,4,5-tetrahydrodipicolinate + succinyl-CoA + H2O = (S)-2-succinylamino-6-oxoheptanedioate + CoA
- AbgB, N-acetyldiaminopimelate deacetylase (COG1473; EC 3.5.1.47): LXB15_RS01555 (WP_233950545.1, 389 aa), LXB15_RS11180 (WP_233948536.1, 477 aa), LXB15_RS11910 (WP_233948663.1, 386 aa)
  N-acetyl-(2S,6S)-2,6-diaminopimelate + H2O = (2S,6S)-2,6-diaminopimelate + acetate
- DapF, Diaminopimelate epimerase (COG0253; EC 5.1.1.7): LXB15_RS20430 (WP_233950180.1, 302 aa)
  (2S,6S)-2,6-diaminopimelate = meso-2,6-diaminopimelate
- LysA, Diaminopimelate decarboxylase (COG0019; EC 4.1.1.20): LXB15_RS01700 (WP_233950573.1, 424 aa), LXB15_RS03635 (WP_233950923.1, 377 aa), LXB15_RS05170 (WP_233951401.1, 406 aa), LXB15_RS06435 (WP_233951772.1, 433 aa)
  meso-2,6-diaminopimelate + H(+) = L-lysine + CO2
- ARO8, 2-aminoadipate aminotransferase (COG1167; EC 2.6.1.39): LXB15_RS02370 (WP_233950692.1, 468 aa), LXB15_RS02890 (WP_233950792.1, 460 aa), LXB15_RS06245 (WP_233951717.1, 467 aa)
  L-2-aminoadipate + 2-oxoglutarate = 2-oxoadipate + L-glutamate
- LysX, LysW-2-aminoadipate ligase (COG0189; EC 6.3.2.43): LXB15_RS00975 (WP_233950440.1, 317 aa), LXB15_RS17865 (WP_233949724.1, 312 aa), LXB15_RS19020 (WP_233949929.1, 484 aa)
  [amino-group carrier protein]-C-terminal-L-glutamate + L-2-aminoadipate + ATP = [amino-group carrier protein]-C-terminal-N-(1,4-dicarboxybutan-1-yl)-L-glutamine + ADP + phosphate + H(+)
Not found in this genome: Lys2b (COG3320), Saccharopine reductase (COG1748)

Pathway or system: Lysine biosynthesis.
